Tetrahydrofolate biosynthesis in Pandoraea terrigena

Class: Cofactor biosynthesis. Proteins placed by automatic annotation (unreviewed entries).

Sub-pathway: 7,8-dihydrofolate from 2-amino-4-hydroxy-6-hydroxymethyl-7,8-dihydropteridine diphosphate and 4-aminobenzoate
Step 1 of 2: dihydropteroate synthase (EC 2.5.1.15). Genes: folP (PTE31013_02416, A0A5E4V2G1)
  (7,8-dihydropterin-6-yl)methyl diphosphate + 4-aminobenzoate = 7,8-dihydropteroate + diphosphate [RHEA:19949]
Step 2 of 2: tetrahydrofolate synthase (EC 6.3.2.17); dihydrofolate synthase (EC 6.3.2.12). Genes: PTE31013_01670 (A0A5E4TWN4)
  (6S)-5,6,7,8-tetrahydrofolyl-(gamma-L-Glu)(n) + L-glutamate + ATP = (6S)-5,6,7,8-tetrahydrofolyl-(gamma-L-Glu)(n+1) + ADP + phosphate + H(+) [RHEA:10580]
  7,8-dihydropteroate + L-glutamate + ATP = 7,8-dihydrofolate + ADP + phosphate + H(+) [RHEA:23584]
  10-formyltetrahydrofolyl-(gamma-L-Glu)(n) + L-glutamate + ATP = 10-formyltetrahydrofolyl-(gamma-L-Glu)(n+1) + ADP + phosphate + H(+) [RHEA:51904]
  (6R)-5,10-methylenetetrahydrofolyl-(gamma-L-Glu)(n) + L-glutamate + ATP = (6R)-5,10-methylenetetrahydrofolyl-(gamma-L-Glu)(n+1) + ADP + phosphate + H(+) [RHEA:51912]

Sub-pathway: 5,6,7,8-tetrahydrofolate from 7,8-dihydrofolate
Step 1 of 1: dihydrofolate reductase (EC 1.5.1.3). Genes: PTE31013_01839 (A0A5E4U4L8)
  (6S)-5,6,7,8-tetrahydrofolate + NADP(+) = 7,8-dihydrofolate + NADPH + H(+) [RHEA:15009]

Not placed at a step:
Other members. Genes: PTE31013_01130 (A0A5E4T4J8)
